Butanoate metabolism in Lelliottia amnigena
Subsystem of Lelliottia_amnigena_S37_bc37_testmultiplegenomes (TheMEMOLab/SalmonMicrobialGenomeAtlas_SMGA), a genome-scale metabolic model of Lelliottia amnigena. It holds 5 reactions and 14 genes.

1. (S)-3-Hydroxybutanoyl-coa[c] 3-epimerase
   (S)-3-hydroxybutanoyl-CoA(4-) ⇌ (R)-3-hydroxybutanoyl-CoA(4-)  (cytosol)
   Genes: Lelliottia_amnigena_S37_bc37__testmultiplegenomes.RAST.CDS.2011 or Lelliottia_amnigena_S37_bc37__testmultiplegenomes.RAST.CDS.2012 or Lelliottia_amnigena_S37_bc37__testmultiplegenomes.RAST.CDS.5122

2. acetolactate decarboxylase, EC 4.1.1.5
   (S)-2-Acetolactate + H+ → (R)-Acetoin + CO2  (cytosol)
   Genes: Lelliottia_amnigena_S37_bc37__testmultiplegenomes.RAST.CDS.3691

3. R R butanediol dehydrogenase, EC 1.1.1.4
   R R 2 3 Butanediol + NAD+ ⇌ (R)-Acetoin + H+ + NADH  (cytosol)
   Genes: Lelliottia_amnigena_S37_bc37__testmultiplegenomes.RAST.CDS.3689 or Lelliottia_amnigena_S37_bc37__testmultiplegenomes.RAST.CDS.3688

4. succinate-semialdehyde dehydrogenase (NAD), reversible
   H2O + NAD+ + Succinic semialdehyde ⇌ 2 H+ + NADH + Succinate  (cytosol)
   Genes: Lelliottia_amnigena_S37_bc37__testmultiplegenomes.RAST.CDS.920 or Lelliottia_amnigena_S37_bc37__testmultiplegenomes.RAST.CDS.3577 or Lelliottia_amnigena_S37_bc37__testmultiplegenomes.RAST.CDS.922 or Lelliottia_amnigena_S37_bc37__testmultiplegenomes.RAST.CDS.3578 or Lelliottia_amnigena_S37_bc37__testmultiplegenomes.RAST.CDS.921

5. succinate-semialdehyde dehydrogenase (NADP), reversible
   H2O + NADP+ + Succinic semialdehyde ⇌ 2 H+ + NADPH + Succinate  (cytosol)
   Genes: Lelliottia_amnigena_S37_bc37__testmultiplegenomes.RAST.CDS.2490 or Lelliottia_amnigena_S37_bc37__testmultiplegenomes.RAST.CDS.2489 or Lelliottia_amnigena_S37_bc37__testmultiplegenomes.RAST.CDS.2488